Organism: Mycobacterium conspicuum. Proteins placed by automatic annotation (unreviewed entries).

Member: trehalose-phosphatase (EC 3.1.3.12). Genes: otsB (MCNS_07600, A0A7I7Y7X5)
  alpha,alpha-trehalose 6-phosphate + H2O = alpha,alpha-trehalose + phosphate [RHEA:23420]
Other members. Genes: treZ (MCNS_22470, A0A1X1SYT3)

Pathway: trehalose biosynthesis (glycan biosynthesis) in Mycobacterium conspicuum.
